Organism: Acinetobacter baumannii. Proteins placed by automatic annotation (unreviewed entries).

Sub-pathway: CMP-3-deoxy-D-manno-octulosonate from 3-deoxy-D-manno-octulosonate and CTP
Step 1 of 1: 3-deoxy-manno-octulosonate cytidylyltransferase (EC 2.7.7.38). Genes: kdsB (ABUW_2257, A0A0D5YI20)
  3-deoxy-alpha-D-manno-oct-2-ulosonate + CTP = CMP-3-deoxy-beta-D-manno-octulosonate + diphosphate [RHEA:23448]

Pathway: CMP-3-deoxy-D-manno-octulosonate biosynthesis (nucleotide-sugar biosynthesis) in Acinetobacter baumannii.
